# Vesicle trafficking > post-Golgi trafficking > vesicle tethering > GARP/EARP complexes > GARP-specific component VPS54

Organism: Petunia axillaris
Source: MapMan bin assignment (PLAZA 5.0)

Genes assigned to this bin (1):
- Peaxi162Scf00267g00817

Identifier: 22.3.4.8.4
Parent bin: Vesicle trafficking > post-Golgi trafficking > vesicle tethering > GARP/EARP complexes
